Organism: Psychrobacter immobilis. Proteins placed by automatic annotation (unreviewed entries).

Member: anhydro-N-acetylmuramic acid kinase (EC 2.7.1.170). Genes: anmK (C8D84_1149, A0A2V1ZR53)
  1,6-anhydro-N-acetyl-beta-muramate + ATP + H2O = N-acetyl-D-muramate 6-phosphate + ADP + H(+) [RHEA:24952]

Pathway: 1,6-anhydro-N-acetylmuramate degradation (amino-sugar metabolism) in Psychrobacter immobilis.
